Organism: Actinidia chinensis
Source: MapMan bin assignment (PLAZA 5.0)

Serpin (7):
Actinidia29856, Actinidia03539, Actinidia38045, Actinidia18082, Actinidia14025, Actinidia22603, Actinidia10283

Kunitz (2):
Actinidia26771, Actinidia34684

PR6 (4):
Actinidia05460, Actinidia05828, Actinidia08436, Actinidia08437

Cystatin (6):
Actinidia38198, Actinidia18375, Actinidia16364, Actinidia16365, Actinidia06951, Actinidia20846

MapMan bin: Protein homeostasis > proteolysis > protease inhibitor activities
Identifier: 19.4.6
Parent bin: Protein homeostasis > proteolysis
Child terms with annotated genes: Protein homeostasis > proteolysis > protease inhibitor activities > Serpin protease inhibitor (7); Protein homeostasis > proteolysis > protease inhibitor activities > Kunitz protease inhibitor (2); Protein homeostasis > proteolysis > protease inhibitor activities > PR6 protease inhibitor (4); Protein homeostasis > proteolysis > protease inhibitor activities > Cystatin protease inhibitor (6)
